Toll-like receptor signaling pathway - Acanthaster planci (crown-of-thorns starfish)
KEGG pathway aplc04620
Organism: Acanthaster planci (crown-of-thorns starfish) (Eukaryotes > Animals > other Deuterostomes > Echinoderms)
The steps and any description are KEGG's general ones. This genome's genes are matched to them by orthology.
Class: Organismal Systems > Immune system

Interactions and regulation (reference wiring, genes placed by orthology)
110979701 [RAC1]/110979724 [RAC1]/110981674 [RAC1] activates pik3ca/110979051 [PIK3CA_B_D]/110977729 [PIK3R1_2_3].
pik3ca/110979051 [PIK3CA_B_D]/110977729 [PIK3R1_2_3] indirectly activates 110975151 [AKT].
110975151 [AKT] indirectly activates 110977565 [NFKB1].
110974581 [MYD88] activates LOC110977598/LOC110982684/LOC110982686 and the complex of 110983679 [IRAK1] + irak4.
LOC110977598/LOC110982684/LOC110982686 activates LOC110982622/LOC110986601.
The complex of 110983679 [IRAK1] + irak4 activates 110975424 [TRAF6]/110980832 [TRAF6].
110975424 [TRAF6]/110980832 [TRAF6] activates map3k7.
map3k7 activates 110980301 [MAP2K6] and 110976118 [MAP2K4]/110986882 [MAP2K7] by phosphorylation.
110976118 [MAP2K4]/110986882 [MAP2K7] phosphorylates LOC110979079.
LOC110979079 phosphorylates 110977802 [JUN].
110980301 [MAP2K6] phosphorylates LOC110982110.
LOC110982110 activates 110977802 [JUN].
110974581 [MYD88] activates 110975424 [TRAF6]/110980832 [TRAF6].
tab1 binds map3k7.
The complex of 110975424 [TRAF6]/110980832 [TRAF6] + 110987573 [RIPK1] activates map3k7.
110987573 [RIPK1] inhibits 110975424 [TRAF6]/110980832 [TRAF6].
110982925 [MAP2K1] phosphorylates LOC110984844.
LOC110984844 activates 110977802 [JUN].
110974581 [MYD88] activates 110983679 [IRAK1].
110975243 [TRAF3] activates 110974001 [TBK1]/110983129 [TBK1].
irak4 binds 110975424 [TRAF6]/110980832 [TRAF6].
irak4 activates 110983679 [IRAK1] by phosphorylation.

Genes
110979701: ras-related C3 botulinum toxin substrate 1 [K04392]
110979724: ras-related C3 botulinum toxin substrate 1-like [K04392]
110981674: ras-related protein ced-10-like isoform X1 [K04392]
pik3ca (110976503): phosphatidylinositol 4,5-bisphosphate 3-kinase catalytic subunit alpha isoform-like [K00922; EC 2.7.1.153]
110979051: phosphatidylinositol 4,5-bisphosphate 3-kinase catalytic subunit beta isoform-like [K00922; EC 2.7.1.153]
110977729: phosphatidylinositol 3-kinase regulatory subunit alpha-like isoform X1 [K02649]
110975151: RAC-gamma serine/threonine-protein kinase-like isoform X1 [K04456; EC 2.7.11.1]
tollip (110991250): toll-interacting protein-like [K05402]
110974581: myeloid differentiation primary response protein MyD88-like [K04729]
LOC110977598 (110977598): LOW QUALITY PROTEIN: uncharacterized protein LOC110977598 [K02373]
LOC110982684 (110982684): FAS-associated death domain protein-like isoform X1 [K02373]
LOC110982686 (110982686): uncharacterized protein LOC110982686 [K02373]
LOC110982622 (110982622): caspase-8-like [K04398; EC 3.4.22.61]
LOC110986601 (110986601): caspase-8-like isoform X1 [K04398; EC 3.4.22.61]
irak4 (110983878): interleukin-1 receptor-associated kinase 4-like [K04733; EC 2.7.11.1]
110983679: uncharacterized protein LOC110983679 isoform X1 [K04730; EC 2.7.11.1]
110975424: TNF receptor-associated factor 6-like isoform X1 [K03175; EC 2.3.2.27]
110980832: TNF receptor-associated factor 6-like isoform X1 [K03175; EC 2.3.2.27]
tab1 (110981847): TGF-beta-activated kinase 1 and MAP3K7-binding protein 1-like [K04403]
map3k7 (110983312): mitogen-activated protein kinase kinase kinase 7-like isoform X1 [K04427; EC 2.7.11.25]
110977565: nuclear factor NF-kappa-B p105 subunit-like [K02580]
110982925: dual specificity mitogen-activated protein kinase kinase 1-like [K04368; EC 2.7.12.2]
LOC110984844 (110984844): mitogen-activated protein kinase 1-like [K04371; EC 2.7.11.24]
110980301: dual specificity mitogen-activated protein kinase kinase 6-like [K04433; EC 2.7.12.2]
110976118: dual specificity mitogen-activated protein kinase kinase 2-like [K04430; EC 2.7.12.2]
110986882: dual specificity mitogen-activated protein kinase kinase 7-like isoform X1 [K04431; EC 2.7.12.2]
LOC110982110 (110982110): mitogen-activated protein kinase 14A-like isoform X1 [K04441; EC 2.7.11.24]
LOC110979079 (110979079): stress-activated protein kinase JNK-like [K04440; EC 2.7.11.24]
110977802: transcription factor AP-1-like [K04448]
110987573: putative mitogen-activated protein kinase kinase kinase 7-like [K02861; EC 2.7.11.1]
110974001: serine/threonine-protein kinase TBK1-like [K05410; EC 2.7.11.10]
110983129: serine/threonine-protein kinase TBK1-like isoform X1 [K05410; EC 2.7.11.10]
110975243: TNF receptor-associated factor 3-like [K03174]
